Organism: Lactiplantibacillus plantarum ZJ316, genome GCF_000338115.2 (Bacilli); 4 of 9 orthologous groups of one pathway present.

- PncB, Nicotinate phosphoribosyltransferase (COG1488; EC 6.3.4.21): ZJ316_RS03410 (WP_003640899.1, 492 aa), ZJ316_RS12770 (WP_015380758.1, 477 aa)
- NadD, Nicotinate mononucleotide adenylyltransferase (COG1057; EC 2.7.7.18): ZJ316_RS07415 (WP_003640290.1, 211 aa)
- NadE, NAD+ synthase (COG0171; EC 6.3.1.5): ZJ316_RS03415 (WP_003640900.1, 275 aa)
- PncC, Nicotinamide mononucleotide deamidase (COG1546; EC 3.5.1.42): ZJ316_RS11020 (WP_003646118.1, 420 aa)
Not found in this genome: NadB (COG0029), NadA (COG0379), NadC (COG0157), NadR (COG1056), NadR3 (COG3172)

Pathway or system: NAD biosynthesis.
